Protein biosynthesis > mRNA quality control > NMD Nonsense-Mediated Decay > co-effector protein (UPF3)
Oryza sativa ssp. japonica, MapMan bin assignment (PLAZA 5.0)

Identifier: 17.3.2.5
Parent bin: Protein biosynthesis > mRNA quality control > NMD Nonsense-Mediated Decay

Genes assigned to this bin (1):
- LOC4335928 (regulator of nonsense transcripts UPF3)
